MapMan bin: RNA processing > pre-mRNA splicing > spliceosome-associated non-snRNP MOS4-associated complex (MAC) > associated components > component CRN/MAC10
Species: Aquilegia oxysepala
Database: MapMan bin assignment (PLAZA 5.0)
Identifier: 16.2.5.2.6
Parent bin: RNA processing > pre-mRNA splicing > spliceosome-associated non-snRNP MOS4-associated complex (MAC) > associated components

Genes assigned to this bin (7):
Aqoxy3G03882, Aqoxy3G04201, Aqoxy7G00721, Aqoxy1G02056, Aqoxy1G01865, Aqoxy3G03884, Aqoxy5G04153
